# Sulfur metabolism - Spiribacter curvatus
KEGG pathway spiu00920
Organism: Spiribacter curvatus (Prokaryotes > Bacteria > other Gammaproteobacteria > Spiribacter)
The steps and any description are KEGG's general ones. This genome's genes are matched to them by orthology.
Class: Metabolism > Energy metabolism

## Reactions
- Sulfate <=> Adenylyl sulfate. ATP + Sulfate <=> Diphosphate + Adenylyl sulfate (R00529, EC 2.7.7.4). Catalysed by sulfate adenylyltransferase: SPICUR_08140.
- Sulfite <=> Hydrogen sulfide. Hydrogen sulfide + 3 NADP+ + 3 H2O <=> Sulfite + 3 NADPH + 3 H+ (R00858, EC 1.8.1.2). Catalysed by sulfite reductase (NADPH) flavoprotein alpha-component: SPICUR_05365.
- L-Serine => O-Acetyl-L-serine. L-Serine + Acetyl-CoA <=> O-Acetyl-L-serine + CoA (R00586, EC 2.3.1.30). Catalysed by serine O-acetyltransferase: SPICUR_03065.
- 3'-Phosphoadenylyl sulfate => Adenylyl sulfate. 3'-Phosphoadenylyl sulfate + H2O <=> Adenylyl sulfate + Orthophosphate (R00508, EC 3.1.3.7). Catalysed by 3'(2'), 5'-bisphosphate nucleotidase: SPICUR_09345.
- O-Succinyl-L-homoserine + Hydrogen sulfide => Succinate + L-Homocysteine. O-Succinyl-L-homoserine + Hydrogen sulfide <=> L-Homocysteine + Succinate (R01288, EC 2.5.1.-). Catalysed by O-succinylhomoserine sulfhydrylase: SPICUR_07185.
- Hydrogen sulfide => Polysulfide. n Hydrogen sulfide + n Quinone <=> Polysulfide + n Hydroquinone (R10152, EC 1.8.5.4). Catalysed by sulfide:quinone oxidoreductase: SPICUR_06940.
- Thiosulfate => Sulfite. Thiosulfate + Cyanide ion <=> Sulfite + Thiocyanate (R01931, EC 2.8.1.1). Catalysed by thiosulfate/3-mercaptopyruvate sulfurtransferase: SPICUR_00720, SPICUR_05995, SPICUR_05330.
- L-Homoserine => O-Succinyl-L-homoserine. Succinyl-CoA + L-Homoserine <=> CoA + O-Succinyl-L-homoserine (R01777, EC 2.3.1.46). Catalysed by homoserine O-acetyltransferase/O-succinyltransferase: SPICUR_01685.

## Other genes on the map
- SPICUR_05140: hypothetical protein [K15551]
- SPICUR_05130: hypothetical protein [K15552]
- SPICUR_05135: hypothetical protein [K10831; EC 7.6.2.7]
- SPICUR_06110: hypothetical protein [K15553]
- SPICUR_06100: hypothetical protein [K15554]
- SPICUR_06105: hypothetical protein [K15555; EC 7.6.2.14]
